# Photosynthesis > photophosphorylation > chlororespiration > NADH dehydrogenase-like (NDH) complex > subcomplex B > component PnsB4/NDF6

Organism: Actinidia chinensis
Source: MapMan bin assignment (PLAZA 5.0)

Genes assigned to this bin (1):
- Actinidia04879

Identifier: 1.1.8.1.3.4
Parent bin: Photosynthesis > photophosphorylation > chlororespiration > NADH dehydrogenase-like (NDH) complex > subcomplex B
